Organism: Arabidopsis lyrata
Source: PlantRegMap
Method: promoter scan with the factor's binding motif, no further support

Genes with the motif in their promoter (1214):
311240, 311479, 311617, 312011, 312889, 313260, 314235, 314363, 314370, 314728, 314911, 315054, 315081, 316416, 316534, 316805, 317308, 317449, 317561, 317721, 317933, 318060, 318409, 318465, 318569,
318717, 319027, 319997, 320149, 320214, 320488, 320719, 320744, 321255, 321420, 321676, 321803, 321927, 322382, 322437, 322482, 323005, 323720, 323821, 323856, 323917, 324009, 324045, 324090, 324562,
325141, 325645, 326030, 326467, 327467, 327563, 327935, 328471, 328472, 328551, 328561, 328880, 328883, 329405, 329423, 329506, 330033, 330454, 330465, 330893, 331241, 331355, 331653, 331685, 331950,
332511, 332687, 332870, 332886, 333455, 334832, 335126, 336147, 336372, 336460, 336890, 336905, 336977, 337140, 337380, 337384, 337864, 338203, 338204, 338432, 339613, 339683, 339926, 339978, 340056,
340386, 340505, 340509, 340564, 340742, 341017, 341215, 341221, 341309, 341728, 342141, 342163, 342253, 342350, 342455, 342633, 342976, 343859, 344337, 344663, 345096, 345481, 345526, 345529, 346172,
346476, 347015, 347193, 347223, 347851, 347932, 348388, 348528, 349641, 349974, 351064, 351629, 352252, 353036, 353278, 353299, 353424, 353606, 354208, 354376, 354800, 355245, 356632, 356826, 356912,
357005, 357510, 357572, 357626, 358310, 358424, 358487, 358759, 359313, 359318, 359372, 359673, 470213, 470333, 470350, 470417, 470425, 470488, 470494, 470502, 470544, 470705, 470895, 471107, 471168,
471250, 471407, 471412, 471474, 471517, 471519, 471533, 471553, 471607, 471852, 471912, 472021, 472066, 472181, 472201, 472315, 472316, 472400, 472419, 472492, 472550, 472748, 472926, 472939, 473005,
473017, 473224, 473256, 473372, 473445, 473465, 473471, 473561, 473659, 473664, 473675, 473695, 473732, 473785, 473858, 473869, 473930, 473970, 474028, 474043, 474044, 474060, 474062, 474066, 474072,
474106, 474107, 474113, 474123, 474153, 474227, 474228, 474265, 474313, 474342, 474348, 474553, 474606, 474659, 474703, 474719, 474748, 474873, 474953, 474974, 474990, 475030, 475100, 475141, 475152,
475169, 475187, 475254, 475283, 475462, 475500, 475524, 475553, 475658, 475704, 475711, 475800, 475940, 475994, 476013, 476100, 476109, 476127, 476197, 476282, 476379, 476390, 476413, 476499, 476541,
476611, 476622, 476789, 476825, 476853, 476952, 477038, 477051, 477121, 477194, 477252, 477271, 477367, 477457, 477497, 477523, 477526, 477548, 477571, 477595, 477894, 477898, 477922, 477939, 478031,
478062, 478160, 478175, 478180, 478326, 478442, 478446, 478475, 478478, 478539, 478564, 478602, 478652, 478675, 478733, 478740, 478785, 478788, 478823, 478922, 478970, 478976, 478984, 478986, 479118,
479256, 479270, 479308, 479356, 479358, 479452, 479462, 479466, 479481, 479532, 479538, 479545, 479552, 479577, 479603, 479642, 479673, 479711, 479732, 479762, 479983, 480012, 480018, 480065, 480112,
480428, 480784, 480799, 480852, 481360, 481413, 481487, 481526, 481626, 481650, 481691, 481806, 481863, 481930, 481963, 481974, 481989, 482072, 482083, 482096, 482126, 482210, 482284, 482294, 482373,
482381, 482428, 482434, 482472, 482507, 482541, 482563, 482664, 482713, 482805, 482819, 482845, 482879, 482971, 483158, 483192, 483200, 483214, 483257, 483410, 483447, 483463, 483487, 483541, 483545,
483630, 483649, 483733, 483760, 483830, 483915, 483948, 484316, 484397, 484481, 484486, 484521, 484603, 484955, 485040, 485139, 485165, 485166, 485205, 485228, 485279, 485379, 485419, 485421, 485427,
485571, 485723, 485786, 485830, 486005, 486103, 486115, 486136, 486166, 486504, 486518, 486521, 486542, 486683, 486733, 486742, 486808, 486896, 486913, 486951, 487040, 487083, 487092, 487115, 487116,
487122, 487128, 487179, 487214, 487252, 487253, 487274, 487412, 487429, 487487, 487502, 487523, 487529, 487575, 487593, 487657, 487674, 487691, 487695, 487696, 487710, 487714, 487757, 487824, 487890,
487928, 487937, 487938, 487955, 488005, 488062, 488087, 488222, 488255, 488289, 488388, 488427, 488496, 488554, 488629, 488830, 488838, 488920, 488928, 489055, 489084, 489094, 489097, 489199, 489203,
489251, 489300, 489304, 489384, 489418, 489512, 489570, 489579, 489832, 489969, 489977, 489999, 490058, 490084, 490172, 490181, 490257, 490265, 490446, 490548, 490606, 490616, 490624, 490641, 490642,
490643, 490685, 490909, 490968, 490998, 491000, 491032, 491041, 491063, 491183, 491233, 491296, 491310, 491433, 491574, 491577, 491578, 491614, 491754, 491790, 491865, 491882, 491901, 492113, 492125,
492126, 492151, 492225, 492264, 492327, 492328, 492383, 492441, 492459, 492509, 492602, 492639, 492760, 492861, 492902, 492908, 492909, 492935, 492959, 492977, 492992, 493004, 493014, 493066, 493108,
493140, 493205, 493212, 493252, 493270, 493278, 493316, 493327, 493374, 493452, 493459, 493471, 493579, 493638, 493710, 493750, 493792, 493813, 493888, 493905, 494010, 494013, 494156, 494166, 494175,
494231, 494250, 494323, 494455, 494502, 494508, 494534, 494614, 494640, 494696, 494731, 494761, 494762, 494776, 494807, 494853, 494927, 494938, 494966, 494989, 495004, 495015, 495037, 495242, 495277,
495401, 495590, 495646, 495656, 495662, 495673, 495698, 495700, 495744, 495757, 495771, 495778, 495779, 495818, 495908, 496148, 496153, 496221, 496263, 496358, 496402, 496440, 496502, 496536, 496681,
496712, 496743, 496771, 496832, 496849, 496913, 496962, 497009, 497165, 497243, 497279, 497294, 497418, 497456, 497526, 497529, 887306, 887320, 887400, 887507, 888054, 888131, 888198, 888440, 888473,
888540, 888614, 888698, 890115, 890447, 890715, 890769, 890876, 891050, 891337, 891726, 891750, 891774, 891948, 891959, 892101, 892255, 892739, 892951, 893233, 893466, 893616, 893702, 893757, 894148,
894309, 894526, 894527, 894574, 894757, 895126, 895208, 895329, 895784, 895862, 895999, 896008, 896230, 896256, 896571, 896600, 896755, 896815, 896935, 897023, 897179, 897210, 897457, 897634, 897742,
898070, 898300, 898522, 898931, 899272, 899881, 899926, 899961, 899966, 900061, 900228, 900543, 900563, 900634, 900805, 900847, 901318, 901646, 901977, 902239, 902360, 903320, 903793, 903840, 903917,
903949, 904298, 904413, 904420, 904497, 904581, 905580, 905698, 905795, 906065, 906168, 906425, 906495, 906916, 907099, 907276, 907348, 907546, 907577, 907723, 907912, 908129, 908380, 908557, 908566,
908898, 908907, 909198, 909252, 909428, 909580, 909607, 909668, 909828, 909874, 910245, 910343, 910512, 910676, 910703, 912055, 912320, 912504, 912905, 912936, 913079, 913382, 913416, 913908, 913909,
913983, 914608, 914623, 914792, 914841, 914899, 914939, 915061, 915450, 915601, 916055, 916072, 916095, 916555, 916643, 916914, 916924, 917426, 917464, 917969, 918173, 918350, 918357, 918482, 918737,
919005, 919013, 919087, 919090, 919131, 919349, 919778, 919857, 919893, 920029, 920054, 920058, 920110, 920465, 920656, 920720, 920736, 920739, 920884, 920887, 920924, 921093, 921306, 921327, 921353,
921354, 921385, 921505, 921528, 921679, 922121, 922446, 922633, 922825, 922876, 922878, 923037, 923038, 923039, 923290, 923329, 923351, 923494, 923567, 923570, 923630, 923839, 923889, 924010, 924054,
924105, 924197, 924296, 924398, 924475, 924508, 924606, 924637, 924778, 924793, 924835, 924847, 924948, 925161, 925363, 925372, 925396, 925461, 925518, 925710, 925711, 925761, 925796, 925809, 925857,
925932, 925997, 926144, 926152, 926261, 926397, 926427, 926428, 926734, 926817, 927083, 927187, 927285, 927384, 927592, 927599, 927665, 927709, 927721, 927788, 927799, 927902, 928040, 928122, 928155,
928185, 928276, 928415, 928455, 928456, 928483, 928493, 928584, 928694, 928695, 928727, 928740, 928781, 928783, 928903, 928923, 929328, 929366, 929506, 929561, 929662, 929694, 929852, 929873, 929898,
930126, 930138, 930281, 930659, 930825, 931532, 931747, 931750, 931870, 931979, 931980, 932042, 932197, 932215, 932232, 932440, 932640, 932741, 932743, 932865, 933179, 933719, 933732, 933765, 934125,
934126, 934151, 934220, 934284, 934405, 934439, 934455, 934580, 934611, 934641, 934828, 934890, 934902, 934911, 934917, 934932, 934938, 935131, 935210, 935213, 935214, 935240, 935280, 935283, 935440,
935463, 935464, 935522, 935524, 935559, 935651, 935736, 935743, 935776, 935811, 935974, 936038, 936137, 936169, 936207, 936455, 936652, 936680, 936877, 936960, 936963, 937014, 937015, 937176, 937284,
937505, 937567, 937613, 937678, 937812, 937857, 937916, 937948, 937995, 938134, 938140, 938326, 938486, 938493, 938528, 938543, 938557, 938638, 938812, 938826, 938917, 939034, 939070, 939095, 939182,
939270, 939714, 939718, 939857, 939859, 939865, 939949, 939991, 940094, 940321, 940327, 940484, 940489, 940565, 940686, 940713, 940796, 940858, 940999, 941033, 941068, 941170, 941263, 941274, 941655,
941839, 941967, 941987, 942007, 942073, 942153, 942174, 942294, 942435, 942455, 942775, 942856, 942931, 942983, 942994, 943233, 943282, 943295, 943314, 943458, 943524, 943664, 943703, 943829, 943982,
943992, 944034, 944135, 944324, 944374, 944385, 944446, 944453, 944602, 944630, 944637, 944726, 944752, 944763, 944766, 944807, 944813, 944896, 944949, 945231, 945321, 945449, 945747, 945791, 945828,
945942, 946011, 946012, 946047, 946051, 946206, 946285, 946393, 946493, 946508, 946578, 946603, 946604, 946772, 946807, 946940, 947053, 947170, 947229, 947243, 947254, 947302, 947329, 947346, 947372,
947601, 947636, 947815, 947841, 947866, 947869, 948062, 948065, 948081, 948116, 948161, 948554, 948747, 948968, 948991, 948999, 949002, 949064, 949110, 949208, 949209, 949283, 949462, 949514, 949548,
949608, 949747, 949804, 949808, 949817, 949834, 949899, 949921, 949937, 950201, 950246, 950264, 950270, 950601, 950815, 950838, 951091, 951174, 951175, 951277, 951304, 951496, 951624, 951689, 951771,
951872, 951975, 951976, 952029, 952122, 952125, 952138, 952179, 952299, 952467, 952468, 952676, 952677, 952678

Regulon: 317994 targets
